Clusters of the STRING functional association network
Organism: Prevotella intermedia

Monobactam biosynthesis, and Asparaginase activity: dapB, APW34264.1, dapA, APW34411.1, asd, APW35025.1, APW35026.1, aspA
Mixed, incl. ABC transporter, lipoprotein release, LolD-like, and Glycosyltransferase Family 4: APW34409.1, APW34410.1, APW34412.1, APW34413.1, APW34773.1
Mixed, incl. DNA integration: APW34847.1, APW34848.1, APW34849.1, APW34850.1, APW34851.1
YidE/YbjL duplication, and C4-dicarboxylate transport: APW33624.1, APW34102.1, APW34103.1, APW35024.1, APW35184.1
Mostly uncharacterized, incl. Exopeptidase activity, and Queuosine metabolic process: APW35046.1, APW33715.1, APW33731.1, APW33938.1, queC, APW34042.1, TrmU, APW34044.1, queF, APW34099.1, APW34100.1, APW34186.1, APW35090.1, APW34187.1, APW34188.1, APW34189.1, APW34190.1, APW34191.1, APW34192.1, serC, APW34194.1, APW34195.1, APW34196.1, APW34197.1, APW34199.1, APW34201.1, APW34202.1, APW35091.1, APW34203.1, APW34312.1, APW34313.1, APW34314.1, APW34315.1, APW34316.1, APW34318.1, APW34557.1, APW35118.1, APW34558.1, dppIV, APW34606.1, APW34829.1, APW34830.1, APW34831.1, dpp7, APW35213.1, APW35615.1, APW35214.1, APW35215.1, APW35217.1, APW35616.1, APW35289.1, APW35290.1, APW35291.1, APW35292.1, APW35347.1, APW35361.1, APW35362.1, APW35363.1, APW35364.1
Mostly uncharacterized, incl. AmpG-like permease/Acetyl-coenzyme A transporter 1, and Hydrolase activity, hydrolyzing O-glycosyl compounds: APW35046.1, APW33731.1, APW33938.1, APW34186.1, APW35090.1, APW34187.1, APW34188.1, APW34189.1, APW34190.1, APW34191.1, APW34192.1, serC, APW34194.1, APW34195.1, APW34196.1, APW34197.1, APW34199.1, APW34201.1, APW34202.1, APW35091.1, APW34203.1, APW34312.1, APW34313.1, APW34314.1, APW34315.1, APW34316.1, APW34318.1, APW34829.1, APW34830.1, APW34831.1, APW35361.1, APW35362.1, APW35363.1, APW35364.1
Mixed, incl. AmpG-like permease/Acetyl-coenzyme A transporter 1, and Peptidoglycan catabolic process: APW34201.1, APW34202.1, APW35091.1, APW34203.1, APW34312.1, APW34313.1, APW34314.1, APW34315.1, APW34316.1, APW34318.1, APW34829.1, APW35361.1, APW35362.1, APW35363.1, APW35364.1
AmpG-like permease/Acetyl-coenzyme A transporter 1, and HIT-like superfamily: APW34201.1, APW34202.1, APW35091.1, APW34203.1, APW34829.1
Mixed, incl. Methylthiotransferase, conserved site, and Phosphate acyltransferases: APW34312.1, APW34313.1, APW34314.1, APW34315.1, APW34316.1
Mixed, incl. Cysteine and methionine metabolism, and Tetratricopeptide-like helical domain superfamily: APW35046.1, APW34186.1, APW35090.1, APW34187.1, APW34188.1, APW34189.1, APW34190.1, APW34191.1, APW34192.1, serC, APW34194.1, APW34195.1, APW34196.1, APW34197.1, APW34199.1
Mixed, incl. DbpA RNA binding domain   , and Pyridoxine metabolic process: APW34190.1, APW34191.1, APW34192.1, serC, APW34194.1, APW34195.1, APW34196.1, APW34197.1
Mixed, incl. Phosphoglucosamine mutase activity, and GNAT domain: APW35046.1, APW34186.1, APW35090.1, APW34187.1, APW34188.1, APW34189.1
Mixed, incl. Exopeptidase activity, and Queuosine metabolic process: APW33715.1, queC, APW34042.1, TrmU, APW34044.1, queF, APW34099.1, APW34100.1, APW34557.1, APW35118.1, APW34558.1, dppIV, APW34606.1, dpp7, APW35213.1, APW35615.1, APW35214.1, APW35215.1, APW35217.1, APW35616.1, APW35289.1, APW35290.1, APW35291.1, APW35292.1, APW35347.1
Mixed, incl. Cysteine-type peptidase activity, and Queuosine metabolic process: APW33715.1, queC, APW34042.1, TrmU, APW34044.1, queF, APW34099.1, APW34100.1, APW34557.1, APW35118.1, APW34558.1, APW35289.1, APW35290.1, APW35291.1, APW35292.1
Mixed, incl. Queuosine metabolic process, and Thiol protease: APW33715.1, queC, APW34042.1, TrmU, APW34044.1, queF, APW34099.1, APW34100.1
Mixed, incl. Aminopeptidase, and YjjU-like: APW34557.1, APW35118.1, APW34558.1, APW35289.1, APW35290.1, APW35291.1, APW35292.1
Mixed, incl. Nucleoside recognition, and Peptide catabolic process: dpp7, APW35213.1, APW35615.1, APW35214.1, APW35215.1, APW35217.1, APW35616.1
Mixed, incl. Vitamin B6 binding, and FAD binding: kbl, APW33759.1, APW33930.1, APW33931.1, APW33932.1, APW34204.1, APW34205.1, APW34206.1, APW34207.1, APW35298.1, APW35299.1, APW35523.1
Mixed, incl. Vitamin B6 binding, and FAD binding: kbl, APW33759.1, APW34204.1, APW34205.1, APW34206.1, APW34207.1, APW35523.1
Mixed, incl. Protein of unknown function DUF5715, and Glycoside hydrolase/deacetylase, beta/alpha-barrel: APW33930.1, APW33931.1, APW33932.1, APW35298.1, APW35299.1
Mixed, incl. Glycerophospholipid metabolism, and LUD domain: APW33700.1, APW34131.1, APW34132.1, BWX40_05790, APW34386.1, APW34629.1, APW34630.1, APW34631.1, APW34632.1, APW34634.1, SerB, APW34636.1, trxA, Psd, PssA, APW34785.1, CdsA, APW35383.1, APW35384.1, APW35386.1, APW35387.1, APW35639.1, rho, APW35544.1
Mixed, incl. Glycerophospholipid metabolism, and Thioredoxin: APW34131.1, APW34132.1, BWX40_05790, APW34386.1, trxA, Psd, PssA, APW34785.1, CdsA, APW35383.1, APW35384.1, APW35386.1, APW35387.1, APW35639.1, rho
Mixed, incl. Glycerolipid metabolism, and Reproduction: CdsA, APW35383.1, APW35384.1, APW35386.1, APW35387.1, APW35639.1
Glycerophospholipid metabolism, and Thioredoxin: APW34386.1, trxA, Psd, PssA, APW34785.1, rho
LUD domain, and Organic acid transmembrane transport: APW33700.1, APW34629.1, APW34630.1, APW34631.1, APW34632.1
Mixed, incl. Von Willebrand factor (vWF) type A domain, and Toxin-antitoxin complex: APW34045.1, APW34046.1, APW34047.1, APW34048.1, APW34049.1, Hup_5, uppP, APW35390.1, APW35391.1, APW35392.1, APW35393.1, APW35394.1, APW35395.1, APW35396.1, batA, batB, batC, batD, APW35401.1, QueA_1, APW35403.1, APW35640.1
Mixed, incl. Von Willebrand factor (vWF) type A domain, and Response to antibiotic: uppP, APW35394.1, APW35395.1, APW35396.1, batA, batB, batC, batD, APW35401.1, QueA_1, APW35403.1, APW35640.1
Mixed, incl. Von Willebrand factor (vWF) type A domain, and TPR repeat: APW35394.1, APW35395.1, APW35396.1, batA, batB, batC, batD
Mixed, incl. Methyltransferase domain, and UvrD-like helicase C-terminal domain: APW34045.1, APW34046.1, APW34047.1, APW34048.1, APW34049.1
Mostly uncharacterized, incl. Cell wall, and Peptidase M13: APW33662.1, APW33663.1, APW33664.1, APW33665.1, APW33666.1, truA, APW34447.1, APW34448.1, APW34449.1, APW34450.1, rnz, APW34551.1, APW35117.1, valS, APW34562.1, APW34563.1, APW34564.1, APW34565.1, APW35119.1, APW34566.1, APW34567.1
Mostly uncharacterized, incl. RNA 3-end processing, and dUTP catabolic process: rnz, APW34551.1, APW35117.1, valS, APW34562.1, APW34563.1, APW34564.1, APW34565.1, APW35119.1, APW34566.1, APW34567.1
Mixed, incl. Glycosyl hydrolase-like 10, and RNA polymerase sigma-70 like: APW34563.1, APW34564.1, APW34565.1, APW35119.1, APW34566.1
Ribosomal small subunit biogenesis, and tRNA pseudouridine synthesis: infB, nusA, rimP, rbfA, truB
Mixed, incl. Peptidase M13, and tRNA pseudouridine synthesis: APW33662.1, APW33663.1, APW33664.1, APW33665.1, APW33666.1, truA
Mixed, incl. Regulation of carbohydrate metabolic process, and Cell motility: APW34152.1, APW34153.1, APW34154.1, APW34155.1, rpoD, GldH, APW34158.1, APW35095.1, APW34254.1, APW34255.1, APW34256.1, APW34257.1
Regulation of carbohydrate metabolic process, and Sigma-70 region 3: APW34152.1, APW34153.1, APW34154.1, APW34155.1, rpoD
Mixed, incl. Methylthiotransferase, and Glycosyltransferase 2-like: APW35095.1, APW34254.1, APW34255.1, APW34256.1, APW34257.1
Mixed, incl. Thiamine metabolism, and Ion transmembrane transport: APW33380.1, APW33381.1, APW33452.1, APW33520.1, CadA, APW33647.1, thi4, thiC, thiE, ThiD, APW33651.1, APW33693.1, APW33694.1, APW33695.1, APW33696.1, APW33697.1, APW33698.1, miaB, APW33701.1, APW35057.1, APW34109.1, APW34110.1, pepT, APW34112.1, APW34113.1, APW35085.1, APW34217.1, APW35092.1, APW34218.1, APW34219.1, APW34220.1, APW34266.1, APW34344.1, APW34345.1, BWX40_06545, APW34518.1, thiL, APW34699.1, APW34700.1, APW34701.1, APW34786.1, APW34802.1, APW34803.1, APW34804.1, rsgA, APW35488.1, APW35491.1
Mixed, incl. Thiamine metabolism, and Chromate transport: APW33380.1, APW33381.1, APW33647.1, thi4, thiC, thiE, ThiD, APW33651.1, APW33693.1, APW33694.1, APW33695.1, APW33696.1, APW33697.1, APW33698.1, miaB, APW33701.1, APW35057.1, APW34266.1, BWX40_06545, APW34518.1, thiL, APW34802.1, APW34803.1, APW34804.1, rsgA
Thiamine metabolism, and ThiF family: APW33647.1, thi4, thiC, thiE, ThiD, APW35057.1, APW34518.1, thiL, APW34802.1, APW34803.1, APW34804.1, rsgA
